Organism: Flavobacterium akiainvivens. Proteins placed by automatic annotation (unreviewed entries).

Member: UDP-glucose--hexose-1-phosphate uridylyltransferase (EC 2.7.7.12). Genes: AM493_16265 (A0A0N0RQZ2)
  alpha-D-galactose 1-phosphate + UDP-alpha-D-glucose = alpha-D-glucose 1-phosphate + UDP-alpha-D-galactose [RHEA:13989]
Member: UDP-glucose 4-epimerase (EC 5.1.3.2). Genes: AM493_11210 (A0A0M9VIE8)
  UDP-alpha-D-glucose = UDP-alpha-D-galactose [RHEA:22168]

Pathway: galactose metabolism (carbohydrate metabolism) in Flavobacterium akiainvivens.
